Glycerol degradation via glycerol kinase pathway in Butyricimonas faecalis

Class: Polyol metabolism. Proteins placed by automatic annotation (unreviewed entries).

Sub-pathway: glycerone phosphate from sn-glycerol 3-phosphate (anaerobic route)
Step 1 of 1: glycerol-3-phosphate dehydrogenase (EC 1.1.5.3). Genes: D8S85_18650 (A0A3Q9IV03)
  a quinone + sn-glycerol 3-phosphate = dihydroxyacetone phosphate + a quinol [RHEA:18977]
